# Protein modification > phosphorylation > TKL kinase superfamily > LRR-I kinase

Organism: Arabidopsis thaliana
Source: MapMan bin assignment (Mercator4 X4, Ensembl Plants 39)

Genes assigned to this bin (6):
AT1G67720, AT2G37050, AT3G21340, AT5G48740, CRLK1, CRLK2

Identifier: 18.8.1.1
Parent bin: Protein modification > phosphorylation > TKL kinase superfamily
